Pathway: Bacterial secretion system - Pseudoalteromonas piratica
KEGG pathway pseo03070
Organism: Pseudoalteromonas piratica (Prokaryotes > Bacteria > other Gammaproteobacteria > Pseudoalteromonas)
Projected from a reference pathway through KEGG orthologs, so not all of it need apply to this organism.
Class: Environmental Information Processing > Membrane transport

Gram-negative bacteria secrete a wide range of proteins whose functions include biogenesis of organelles, such as pilli and flagella, nutrient acquisition, virulence, and efflux of drugs and other toxins. Six distinct secretion systems have been shown to mediate protein export through the inner and outer membranes of Gram-negative bacteria. These pathways are highly conserved throughout the Gram-negative bacterial species. In Gram-positive bacteria, secreted proteins are commonly translocated across the single membrane by the Sec pathway or the two-arginine (Tat) pathway.

## Genes
- tolC (OM33_13690): outer membrane channel protein [K12340]
- OM33_17560: hypothetical protein [K03221]
- OM33_17680: hypothetical protein [K04056]
- OM33_17575: hypothetical protein [K03219]
- OM33_17650: hypothetical protein [K04058]
- OM33_17545: type III secretory protein EscJ [K03222]
- ssaR (OM33_17695): type III secretion system protein SsaR [K03226]
- OM33_17700: type III secretory protein EscS [K03227]
- OM33_17705: preprotein translocase T [K03228]
- OM33_17710: hypothetical protein [K03229]
- OM33_17670: Low calcium response locus protein D [K03230]
- fliI (OM33_17675): ATP synthase [K03224; EC 7.4.2.8]
- OM33_17690: hypothetical protein [K03225]
- OM33_17535: hypothetical protein [K03223]
- OM33_04470: general secretion pathway protein GspD [K02453]
- OM33_05040: hypothetical protein [K02453]
- OM33_04465: general secretion pathway protein GspC [K02452]
- OM33_04480: general secretion pathway protein GspF [K02455]
- OM33_05000: hypothetical protein [K02455]
- OM33_04485: general secretion pathway protein GspG [K02456]
- OM33_04990: hypothetical protein [K02456]
- OM33_04490: general secretion pathway protein GspH [K02457]
- OM33_04495: general secretion pathway protein GspI [K02458]
- OM33_04500: general secretion pathway protein GspJ [K02459]
- OM33_04505: general secretion pathway protein GspK [K02460]
- OM33_04510: general secretion pathway protein GspL [K02461]
- OM33_04515: general secretion pathway protein GspM [K02462]
- OM33_04475: general secretion pathway protein GspE [K02454; EC 7.4.2.8]
- OM33_04995: secretion system protein E [K02454; EC 7.4.2.8]
- secD (OM33_00235): preprotein translocase subunit SecD [K03072]
- OM33_00230: preprotein translocase subunit SecF [K03074]
- OM33_03845: preprotein translocase subunit SecE [K03073]
- OM33_08350: preprotein translocase subunit SecG [K03075]
- secY (OM33_03745): preprotein translocase subunit SecY [K03076]
- yajC (OM33_00240): preprotein translocase subunit YajC [K03210]
- OM33_03210: membrane protein insertase YidC [K03217]
- secA (OM33_01615): preprotein translocase subunit SecA [K03070; EC 7.4.2.8]
- OM33_06635: cell division protein FtsY [K03110]
- OM33_13960: preprotein translocase subunit SecB [K03071]
- OM33_07595: signal recognition particle [K03106; EC 3.6.5.4]
- OM33_02435: preprotein translocase subunit TatA [K03116]
- OM33_02440: translocase [K03117]
- OM33_02445: twin-arginine protein translocation system subunit TatC [K03118]
- OM33_07745: type VI secretion protein ImpA [K11904]
- OM33_07675: hypothetical protein [K11903]
- OM33_07725: hypothetical protein [K11906]
- OM33_07740: hypothetical protein [K11891]
- OM33_07735: type VI secretion protein [K11892]
- OM33_07710: ATPase AAA [K11907]
